L-tryptophan degradation via kynurenine pathway in Roseicella frigidaeris

Class: Amino-acid degradation. Proteins placed by automatic annotation (unreviewed entries).

Sub-pathway: L-kynurenine from L-tryptophan
Step 1 of 2: tryptophan 2,3-dioxygenase (EC 1.13.11.11). Genes: kynA (DOO78_11965, A0A327MF27)
  L-tryptophan + O2 = N-formyl-L-kynurenine [RHEA:24536]
